Pathway: Galactose metabolism - Schaalia zhouxuedongae ZJ405
KEGG pathway szu00052
Organism: Schaalia zhouxuedongae ZJ405
The steps and any description are KEGG's general ones. This genome's genes are matched to them by orthology.
Only part of this genome's gene assignments is listed here.
Class: Metabolism > Carbohydrate metabolism

Reactions:
* UDP-alpha-D-galactose <=> UDP-glucose. UDP-glucose <=> UDP-alpha-D-galactose (R00291, EC 5.1.3.2). Catalysed by UDP-glucose 4-epimerase: galE (G7Y41_02300).

Modules complete in this genome:
* UDP-Galf biosynthesis, UDP-Glc => UDP-Galf (M01004)
